Organism: Lotus japonicus
Source: MapMan bin assignment (PLAZA 5.0)

Genes assigned to this bin (3):
- LjContig00141g0013956
- Lj6g0027177
- Lj6g0020296

MapMan bin: Amino acid metabolism > biosynthesis > aspartate family > asparagine > glutamine-dependent asparagine synthetase
Identifier: 4.1.2.1.1
Parent bin: Amino acid metabolism > biosynthesis > aspartate family > asparagine
